Organism: Mus musculus (translated from human by orthology)

Regulation collected from pathway and interaction resources:
- Meis1 (Homeobox protein Meis1) induces transcription of [this gene product] [ExTRI, NTNU.Curated; PMID 24244849]

Target: Foxn4
Identifier: Q8K3Q3
Protein name: Forkhead box protein N4